Organism: Sphingobacterium allocomposti. Proteins placed by automatic annotation (unreviewed entries).

Other members. Genes: BC792_103214 (A0A5S5DMZ2)

Pathway: nitrate reduction (assimilation) (nitrogen metabolism) in Sphingobacterium allocomposti.
